A KEGG organism pathway
Organism: Parasaccharibacter sp. TMW 2.1888 (Prokaryotes > Bacteria > Alphaproteobacteria > Parasaccharibacter)
Derived from the reference map by orthology, which does not show that the pathway is active here.

Reaction sequence 1
1. D-Fructose 6-phosphate => D-Glucosamine 6-phosphate. L-Glutamine + D-Fructose 6-phosphate <=> L-Glutamate + D-Glucosamine 6-phosphate (R00768, EC 2.6.1.16). Catalysed by glutamine---fructose-6-phosphate transaminase (isomerizing): glmS (DTQ13_00035).
2. D-Glucosamine 6-phosphate <=> alpha-D-Glucosamine 1-phosphate. alpha-D-Glucosamine 1-phosphate <=> D-Glucosamine 6-phosphate (R02060, EC 5.4.2.10). Catalysed by phosphoglucosamine mutase: DTQ13_06860.
3. alpha-D-Glucosamine 1-phosphate => N-Acetyl-alpha-D-glucosamine 1-phosphate. Acetyl-CoA + alpha-D-Glucosamine 1-phosphate <=> CoA + N-Acetyl-alpha-D-glucosamine 1-phosphate (R05332, EC 2.3.1.157). Catalysed by bifunctional UDP-N-acetylglucosamine pyrophosphorylase / glucosamine-1-phosphate N-acetyltransferase: DTQ13_00030.
4. N-Acetyl-alpha-D-glucosamine 1-phosphate => UDP-N-acetyl-alpha-D-glucosamine. UTP + N-Acetyl-alpha-D-glucosamine 1-phosphate <=> Diphosphate + UDP-N-acetyl-alpha-D-glucosamine (R00416, EC 2.7.7.23). Catalysed by bifunctional UDP-N-acetylglucosamine pyrophosphorylase / glucosamine-1-phosphate N-acetyltransferase: DTQ13_00030.
5. UDP-N-acetyl-alpha-D-glucosamine => UDP-N-acetyl-3-(1-carboxyvinyl)-D-glucosamine. Phosphoenolpyruvate + UDP-N-acetyl-alpha-D-glucosamine <=> UDP-N-acetyl-3-(1-carboxyvinyl)-D-glucosamine + Orthophosphate (R00660, EC 2.5.1.7). Catalysed by UDP-N-acetylglucosamine 1-carboxyvinyltransferase: murA (DTQ13_05670).
6. UDP-N-acetyl-3-(1-carboxyvinyl)-D-glucosamine => UDP-N-acetylmuramate. UDP-N-acetylmuramate + NAD+ <=> UDP-N-acetyl-3-(1-carboxyvinyl)-D-glucosamine + NADH + H+ (R03191, EC 1.3.1.98). Catalysed by UDP-N-acetylmuramate dehydrogenase: DTQ13_01060. Alternatively: UDP-N-acetylmuramate + NADP+ <=> UDP-N-acetyl-3-(1-carboxyvinyl)-D-glucosamine + NADPH + H+ (R03192, EC 1.3.1.98). Catalysed by UDP-N-acetylmuramate dehydrogenase: DTQ13_01060.

Reaction sequence 2
1. D-Fructose 6-phosphate <=> D-Mannose 6-phosphate. D-Mannose 6-phosphate <=> D-Fructose 6-phosphate (R00772, EC 5.3.1.8). Catalysed by mannose-1-phosphate guanylyltransferase / mannose-6-phosphate isomerase: DTQ13_03915.
2. D-Mannose 6-phosphate <=> D-Mannose 1-phosphate (R01818, EC 5.4.2.8). Catalysed by phosphomannomutase: DTQ13_00615.
3. D-Mannose 1-phosphate <=> GDP-mannose. GTP + D-Mannose 1-phosphate <=> Diphosphate + GDP-mannose (R00885, EC 2.7.7.13). Catalysed by mannose-1-phosphate guanylyltransferase / mannose-6-phosphate isomerase: DTQ13_03915.

Reaction sequence 3
1. UDP-glucose => UDP-glucuronate. UDP-glucose + H2O + 2 NAD+ <=> UDP-glucuronate + 2 NADH + 2 H+ (R00286, EC 1.1.1.22). Catalysed by UDPglucose 6-dehydrogenase: DTQ13_03775.
2. UDP-glucuronate <=> UDP-D-galacturonate (R01385, EC 5.1.3.6). Catalysed by UDP-glucuronate 4-epimerase: DTQ13_04610.

Reaction sequence 4
1. UDP-glucose <=> UDP-alpha-D-galactose (R00291, EC 5.1.3.2). Catalysed by UDP-glucose 4-epimerase: galE (DTQ13_07840).
2. UDP-alpha-D-galactose <=> UDP-alpha-D-galactofuranose (R00505, EC 5.4.99.9). Catalysed by UDP-galactopyranose mutase: glf (DTQ13_02495).

Reaction sequence 5 (genes listed for only part of it)
1. alpha-D-Glucose => alpha-D-Glucose 6-phosphate. ATP + alpha-D-Glucose <=> ADP + alpha-D-Glucose 6-phosphate (R01786, EC 2.7.1.2). Catalysed by glucokinase: glk (DTQ13_09110).
2. alpha-D-Glucose 6-phosphate <=> D-Glucose 1-phosphate. Reaction R00959. No gene is listed for this step.
3. D-Glucose 1-phosphate <=> UDP-glucose. UTP + D-Glucose 1-phosphate <=> Diphosphate + UDP-glucose (R00289, EC 2.7.7.9). Catalysed by UTP--glucose-1-phosphate uridylyltransferase: galU (DTQ13_00620).

Further reactions
- alpha-D-Glucose 6-phosphate <=> beta-D-Fructose 6-phosphate (R02740, EC 5.3.1.9). Catalysed by transaldolase / glucose-6-phosphate isomerase: DTQ13_06895.
- alpha-D-Glucose 6-phosphate <=> D-Fructose 6-phosphate (R13199, EC 5.3.1.9). Catalysed by transaldolase / glucose-6-phosphate isomerase: DTQ13_06895.
- D-Glucose 1-phosphate => dTDP-glucose. dTTP + D-Glucose 1-phosphate <=> Diphosphate + dTDP-glucose (R02328, EC 2.7.7.24). Catalysed by glucose-1-phosphate thymidylyltransferase: rfbA (DTQ13_03905).
- UDP-L-arabinose <=> UDP-L-arabinofuranose (R09009, EC 5.4.99.9). Catalysed by UDP-galactopyranose mutase: glf.
- D-Fructose => D-Fructose 6-phosphate. ATP + D-Fructose <=> ADP + D-Fructose 6-phosphate (R00760, EC 2.7.1.4). Catalysed by fructokinase: DTQ13_04410.

The pathway described above: Amino sugar and nucleotide sugar metabolism - Parasaccharibacter sp. TMW 2.1888
KEGG pathway parz00520
Class: Metabolism > Glycan biosynthesis and metabolism

Modules complete in this genome
- UDP-GlcNAc biosynthesis, prokaryotes, Fru-6P => UDP-GlcNAc (M00909)
- UDP-MurNAc biosynthesis, Fru-6P => UDP-MurNAc (M00995)
- UDP-GlcA/GalA biosynthesis, UDP-Glc => UDP-GlcA => UDP-GalA (M00999)
- UDP-Galf biosynthesis, UDP-Glc => UDP-Galf (M01004)
- GDP-Man biosynthesis, Fru-6P => GDP-Man (M01000)
